Pathway: IgSF CAM signaling - Rhynchophorus ferrugineus (red palm weevil)
KEGG pathway rfg04517
Organism: Rhynchophorus ferrugineus (red palm weevil) (Eukaryotes > Animals > Insects > Coleoptera)
Projected from a reference pathway through KEGG orthologs, so not all of it need apply to this organism.

## Interactions and regulation (reference wiring, genes placed by orthology)
Nrg binds Nrg.
Nrg activates PlexB/PlexA and 143198798 [ANK2].
143198798 [ANK2] binds kst/beta-Spec/alpha-Spec.
Fak activates Src64B.
Src64B activates Rho1/143197034 [RHOA].
NetA binds unc-5.
unc-5 activates csw.
Src64B activates unc-5 by phosphorylation.
Fak activates unc-5 by phosphorylation.
Pak activates 143201914 [CDC42] and Mtl group (Mtl, 143191142 [RAC1], 143202950 [RAC1], 143204117 [RAC1]).
sl activates D-myo-Inositol 1,4,5-trisphosphate.
Abl inhibits arm by phosphorylation.
143197244 [SRGAP] inhibits 143201914 [CDC42] and Rho1/143197034 [RHOA].
Akt inhibits sgg by phosphorylation.
sgg inhibits arm by phosphorylation.
143197244 [SRGAP] inhibits the complex of zip + sqh/Mlc-c.
The complex of WASp + Pak activates 143193295 [ACTB_G1] group (143193295 [ACTB_G1], 143194020 [ACTB_G1], 143198225 [ACTB_G1], 143199063 [ACTB_G1]).
cora binds alpha-Spec.
143201914 [CDC42] activates IRSp53.
IRSp53 indirectly activates 143193295 [ACTB_G1] group.
Pax inhibits Arf51F.
Arf51F activates Mtl group.
Lar binds Lar.
Lar activates Liprin-alpha and the complex of ckn + CASK.
Liprin-alpha activates Grip.
kek3 binds Lar.
sns binds sns.
sns activates the complex of baz + par-6 + aPKC/143206863 [PRKCI].
Magi activates 143193295 [ACTB_G1] group.
WASp indirectly activates Arpc5 group (Arpc5, Arpc4, Arpc1, Arp3, Arp2, Arpc2, 143193473 [ARPC3]).
Arpc5 group activates 143193295 [ACTB_G1] group.
Rho1 group (Rho1, Mtl, 143197034 [RHOA], 143191142 [RAC1], 143202950 [RAC1], 143204117 [RAC1]) indirectly activates Fak, Pax and 143195570 [MYLK].
Rho1 group activates Actn.
Actn binds 143193295 [ACTB_G1] group.
143198363 [PRKCA] indirectly activates 143197674 [P38], bsk and rl.
Dok indirectly activates vap.
cno activates smash, Actn, CAP, Vinc and 143201914 [CDC42].
smash activates 143193295 [ACTB_G1] group.
Actn activates 143193295 [ACTB_G1] group.
CAP activates 143193295 [ACTB_G1] group.
Vinc activates 143193295 [ACTB_G1] group.
CASK indirectly activates 143193295 [ACTB_G1] group.
vari indirectly activates 143193295 [ACTB_G1] group.
sl indirectly activates Calcium cation.
sl indirectly activates rl.
cora indirectly activates 143193295 [ACTB_G1] group.
drk indirectly activates Pi3K21B/143199448 [PIK3CA_B_D]/143199449 [PIK3CA_B_D].
Pi3K21B/143199448 [PIK3CA_B_D]/143199449 [PIK3CA_B_D] indirectly activates Akt.
Vav indirectly activates sl.
Pi3K21B/143199448 [PIK3CA_B_D]/143199449 [PIK3CA_B_D] indirectly activates Pdk1.
Pdk1 indirectly activates Akt.

## Genes
143195570: myosin-light-chain kinase [K00907; EC 2.7.11.18]
143199448: phosphatidylinositol 4,5-bisphosphate 3-kinase catalytic subunit delta isoform-like isoform X1 [K00922; EC 2.7.1.153]
143199449: phosphatidylinositol 4,5-bisphosphate 3-kinase catalytic subunit delta isoform-like isoform X1 [K00922; EC 2.7.1.153]
sl (143198152): (RefSeq) small wing phospholipase C gamma 1 [K01116; EC 3.1.4.11]
arm (143199789): catenin beta 1 [K02105]
Pi3K21B (143196937): (RefSeq) phosphatidylinositol 3-kinase regulatory subunit alpha isoform X1 [K02649]
143198363: protein kinase C, brain isozyme-like [K02677; EC 2.7.11.13]
sgg (143204804): (RefSeq) glycogen synthase kinase 3 beta homolog shaggy isoform X1 [K03083; EC 2.7.11.26]
Traf6 (143204917): (RefSeq) TNF-receptor-associated factor 6 [K03175; EC 2.3.2.27]
baz (143199778): partitioning defective protein 3 [K04237]
vap (143195031): Ras GTPase-activating protein 1 [K04352]
Cad96Ca (143190370): fibroblast growth factor receptor 1 [K04362; EC 2.7.10.1]
drk (143195467): (RefSeq) growth factor receptor-bound protein 2 drk [K04364]
Dsor1 (143197235): mitogen-activated protein kinase kinase 1 [K04368; EC 2.7.12.2]
rl (143199952): (RefSeq) mitogen-activated protein kinase rl isoform X1 [K04371; EC 2.7.11.24]
Mtl (143190634): ras-related C3 botulinum toxin substrate 1-like [K04392]
143191142: ras-like GTP-binding protein RhoL [K04392]
143202950: ras-like GTP-binding protein RhoL [K04392]
143204117: ras-related protein Rac1 [K04392]
143201914: cdc42 homolog [K04393]
Pak (143203242): (RefSeq) serine/threonine-protein kinase PAK 3-like protein [K04409; EC 2.7.11.1]
bsk (143206908): mitogen-activated protein kinase 8/9/10 (c-Jun N-terminal kinase) [K04440; EC 2.7.11.24]
143197674: p38 MAP kinase [K04441; EC 2.7.11.24]
Akt (143204582): RAC serine/threonine-protein kinase [K04456; EC 2.7.11.1]
Rho1 (143195982): (RefSeq) ras-like GTP-binding protein Rho1 [K04513]
143197034: ras-related protein ced-10-like [K04513]
Appl (143204904): amyloid beta A4 protein [K04520]
shaker (143198112): potassium voltage-gated channel Shaker-related subfamily A member 1 [K04874]
143202465: X-linked interleukin-1 receptor accessory protein-like 2 isoform X1 [K05170]
IRSp53 (143203471): (RefSeq) insulin receptor substrate 53 kDa [K05627]
Magi (143197031): atrophin-1 interacting protein 3 (BAI1-associated protein 1) [K05631]
143193295: actin, cytoplasmic [K05692]
143194020: actin-5C [K05692]
143198225: actin, muscle [K05692]
143199063: actin, muscle-like [K05692]
Lar (143198498): receptor-type tyrosine-protein phosphatase F [K05695; EC 3.1.3.48]
Actn (143205183): (RefSeq) alpha actinin isoform X1 [K05699]
Vinc (143192837): vinculin [K05700]
cno (143202961): afadin [K05702]
Src64B (143203370): tyrosine-protein kinase Src64B-like [K05704; EC 2.7.10.2]
mys (143190041): (RefSeq) position-specific antigen beta subunit myospheroid isoform X1 [K05719]
Fak (143196489): focal adhesion kinase 1 [K05725; EC 2.7.10.2]
Csk (143196993): C-terminal Src kinase [K05728; EC 2.7.10.4]
Vav (143195705): guanine nucleotide exchange factor VAV [K05730]
Arpc5 (143202238): (RefSeq) actin-related protein 2/3 complex, subunit 5 [K05754]
Arpc4 (143193269): (RefSeq) actin-related protein 2/3 complex, subunit 4 [K05755]
143193473: actin-related protein 2/3 complex subunit 3-like [K05756]
Arpc1 (143199064): (RefSeq) actin-related protein 2/3 complex, subunit 1A [K05757]
Arpc2 (143204536): (RefSeq) actin-related protein 2/3 complex, subunit 2 [K05758]
Pax (143191739): paxillin [K05760]
aPKC (143201379): atypical protein kinase C iota type [K06069; EC 2.7.11.13]
143206863: atypical protein kinase C iota type [K06069; EC 2.7.11.13]
smash (143197756): F-box protein 20 [K06084]
CAP (143195462): sorbin and SH3 domain containing protein 1 [K06086]
par-6 (143201735): (RefSeq) partitioning defective protein 6 [K06093]
143196227: multiple PDZ domain protein [K06095]
CASK (143196621): (RefSeq) peripheral plasma membrane protein CASK isoform X1 [K06103; EC 2.7.11.1]
alpha-Spec (143195240): spectrin alpha, non-erythrocytic (fodrin) [K06114]
kst (143190147): spectrin beta, non-erythrocytic 1/4/5 [K06115]
beta-Spec (143191393): spectrin beta, non-erythrocytic 1/4/5 [K06115]
Pdk1 (143204006): (RefSeq) phosphoinositide-dependent kinase 1 [K06276; EC 2.7.11.1]
Fas2 (143194389): (RefSeq) neural cell adhesion molecule fasciclin 2 isoform X1 [K06491]
Abl (143199125): abelson tyrosine-protein kinase 1 [K06619; EC 2.7.10.2]
Nrg (143197749): neuronal cell adhesion molecule [K06756]
PlexB (143196924): plexin A [K06820]
PlexA (143197250): plexin A [K06820]
sli (143195245): slit 2 [K06839]
NetA (143199078): netrin 1 [K06843]
csw (143201893): tyrosine-protein phosphatase non-receptor type 11 [K07293; EC 3.1.3.48]
143190779: tubulin alpha-1 chain-like [K07374]
143191634: tubulin alpha-3 chain [K07374]
143191701: tubulin alpha-1 chain [K07374]
143192610: tubulin alpha-1 chain-like [K07374]
143195489: tubulin alpha chain-like isoform X1 [K07374]
143205199: tubulin alpha chain [K07374]
143195638: tubulin beta chain [K07375]
143199950: tubulin beta-4B chain-like [K07375]
143200873: tubulin beta-1 chain [K07375]
betaTub60D (143201176): (RefSeq) beta-Tubulin at 60D [K07375]
143192337: neuroligin-4, X-linked-like [K07378]
Nlg3 (143192940): (RefSeq) neuroligin 3 [K07378]
143192947: neuroligin-4, Y-linked-like [K07378]
Nlg2 (143203020): (RefSeq) neuroligin 2 [K07378]
unc-5 (143202242): netrin receptor unc-5 [K07521]
kek3 (143204476): netrin-G1 ligand [K07523]
143197244: SLIT-ROBO Rho GTPase-activating protein 1-like isoform X1 [K07526]
Arf51F (143196974): (RefSeq) ADP-ribosylation factor 6 [K07941]
PDZ-GEF (143199051): Rap guanine nucleotide exchange factor 2 [K08018]
143198798: ankyrin-2 [K09255]
zip (143206781): myosin heavy chain 9/10/11/14 [K10352]
143192420: dynein light chain 1, cytoplasmic [K10418]
Mlc-c (143195826): myosin light chain 6 [K12751]
sqh (143203619): myosin regulatory light chain 12 [K12757]
Arp2 (143204148): (RefSeq) actin-related protein 2 isoform X1 [K17260]
Arp3 (143203820): (RefSeq) actin-related protein 3 [K18584]
mim (143195803): (RefSeq) missing-in-metastasis isoform X1 [K20128]
Dok (143190320): docking protein 2 [K20234]
Grip (143200114): (RefSeq) glutamate receptor interacting protein isoform X1 [K20251]
ckn (143203637): (RefSeq) CRK like proto-oncogene, adaptor protein isoform X1 [K21952]
WASp (143193604): actin nucleation-promoting factor WAS-like [K23612]
cora (143201596): band 4.1-like protein 1/2/3 [K23961]
sns (143198340): nephrin [K24496]
Liprin-alpha (143191648): (RefSeq) PTPRF interacting protein alpha isoform X1 [K26226]
vari (143193562): MAGUK p55 subfamily member 6 [K28619]
